Coenzyme metabolism > chlorophyll metabolism > chlorophyll biosynthesis > protochlorophyllide oxidoreductase (POR) activities > light-independent POR complex > component CHL-L
Marchantia polymorpha, MapMan bin assignment (MapMan store resource 538)

Identifier: 7.13.1.4.3.2
Parent bin: Coenzyme metabolism > chlorophyll metabolism > chlorophyll biosynthesis > protochlorophyllide oxidoreductase (POR) activities > light-independent POR complex

Genes assigned to this bin (1):
- yp_009479676.1
